AGORA2 Alistipes shahii ERR2221376: Starch and sucrose metabolism
Organism: Alistipes shahii ERR2221376
11 reactions and 11 genes.

1. Amylomaltase (maltotriose) (AMALT1), EC 2.4.1.25
   Maltose + maltotriose -> D-glucose + Maltotetraose  (cytosol)
   Genes: ERR2221376.contigs.RAST.CDS.273

2. beta-glucosidase (methyl-alpha-D-glucoside) (MADGBG), EC 3.2.1.21
   H2O + alpha-Methyl-D-glucoside <-> D-glucose + methanol  (cytosol)
   Genes: ERR2221376.contigs.RAST.CDS.2188 or ERR2221376.contigs.RAST.CDS.298 or ERR2221376.contigs.RAST.CDS.3108 or ERR2221376.contigs.RAST.CDS.1432 or ERR2221376.contigs.RAST.CDS.1450

3. beta-glucosidase (MBDGBG), EC 3.2.1.21
   H2O + beta-Methylglucoside <-> D-glucose + methanol  (cytosol)
   Genes: ERR2221376.contigs.RAST.CDS.2188 or ERR2221376.contigs.RAST.CDS.298 or ERR2221376.contigs.RAST.CDS.3108 or ERR2221376.contigs.RAST.CDS.1450 or ERR2221376.contigs.RAST.CDS.1432

4. Maltose phosphorylase (MLTP4), EC 2.4.1.8
   Maltose + phosphate <-> beta D-Glucose 1-phosphate + D-glucose  (cytosol)
   Genes: ERR2221376.contigs.RAST.CDS.1316 and ERR2221376.contigs.RAST.CDS.1316

5. alpha,alpha-Trehalose:orthophosphate beta-D-glucosyltransferase (TREGLUDR2), EC 2.4.1.64
   phosphate + Trehalose <-> beta D-Glucose 1-phosphate + D-glucose  (cytosol)
   Genes: ERR2221376.contigs.RAST.CDS.1316 and ERR2221376.contigs.RAST.CDS.1316

6. Amylomaltase (maltotetraose) (AMALT2), EC 2.4.1.25
   Maltose + Maltotetraose -> D-glucose + maltopentaose  (cytosol)
   Genes: ERR2221376.contigs.RAST.CDS.273

7. Amylomaltase (maltopentaose) (AMALT3), EC 2.4.1.25
   Maltose + maltopentaose -> D-glucose + Maltohexaose  (cytosol)
   Genes: ERR2221376.contigs.RAST.CDS.273

8. Amylomaltase (maltohexaose) (AMALT4), EC 2.4.1.25
   Maltose + Maltohexaose -> D-glucose + maltoheptaose  (cytosol)
   Genes: ERR2221376.contigs.RAST.CDS.273

9. 1,4-beta-D-Glucan glucohydrolase (BGLA), EC 3.2.1.21
   cellobiose + H2O -> 2 D-glucose  (cytosol)
   Genes: ERR2221376.contigs.RAST.CDS.1450 or ERR2221376.contigs.RAST.CDS.1432 or ERR2221376.contigs.RAST.CDS.3108 or ERR2221376.contigs.RAST.CDS.298 or ERR2221376.contigs.RAST.CDS.2188

10. glycogen phosphorylase (GLCP)
   Glycogen + phosphate -> D-Glucose 1-phosphate  (cytosol)
   Genes: ERR2221376.contigs.RAST.CDS.3268

11. Alpha-Glucosidase (MALT), EC 3.2.1.20
   H2O + Maltose -> 2 D-glucose  (cytosol)
   Genes: (ERR2221376.contigs.RAST.CDS.2274 or ERR2221376.contigs.RAST.CDS.2215) or ERR2221376.contigs.RAST.CDS.1598